EMBL GEMs Alicyclobacillus macrosporangiidus CPP55: Threonine and Lysine Metabolism
Organism: Alicyclobacillus macrosporangiidus CPP55
14 reactions and 20 genes.
The model file names no subsystems; reactions are grouped by the subsystem or pathway that their identifiers have in BiGG, VMH, KEGG or MetaCyc, so a group may be only a fragment of its pathway.

- L-Aspartate + ATP <-> 4-Phospho-L-aspartate + ADP in the cytosol. Aspartate kinase (EC 2.7.2.4), encoded by WP_029420454.1 or WP_029423462.1.
- L-Aspartate 4-semialdehyde + Nicotinamide adenine dinucleotide phosphate + Phosphate <-> 4-Phospho-L-aspartate + H+ + Nicotinamide adenine dinucleotide phosphate - reduced in the cytosol. Aspartate-semialdehyde dehydrogenase (EC 1.2.1.11), encoded by WP_029420455.1.
- L-Allo-threonine + Nicotinamide adenine dinucleotide phosphate <-> L-2-Amino-3-oxobutanoate + H+ + Nicotinamide adenine dinucleotide phosphate - reduced in the cytosol. L-allo-threonine dehydrogenase (EC 1.1.1.381), encoded by WP_029420005.1.
- L-Homoserine + Nicotinamide adenine dinucleotide phosphate <-> L-Aspartate 4-semialdehyde + H+ + Nicotinamide adenine dinucleotide phosphate - reduced in the cytosol. Homoserine dehydrogenase (NADPH) (EC 1.1.1.3), encoded by WP_029421018.1.
- L-Aspartate 4-semialdehyde + Pyruvate -> 2,3-Dihydrodipicolinate + H+ + 2 H2O in the cytosol. Dihydrodipicolinate synthase, encoded by WP_029420453.1 or WP_029421041.1 or WP_029421122.1 or WP_029422979.1.
- 2,3-Dihydrodipicolinate + H+ + Nicotinamide adenine dinucleotide phosphate - reduced -> Nicotinamide adenine dinucleotide phosphate + 2,3,4,5-Tetrahydrodipicolinate in the cytosol. Dihydrodipicolinate reductase (NADPH) (EC 1.3.1.26), encoded by WP_029420347.1.
- H2O + Succinyl-CoA + 2,3,4,5-Tetrahydrodipicolinate -> Coenzyme A + N-Succinyl-2-L-amino-6-oxoheptanedioate in the cytosol. Tetrahydrodipicolinate succinylase (EC 2.3.1.117), no gene assigned.
- 2-Oxoglutarate + N-Succinyl-LL-2,6-diaminoheptanedioate <-> L-Glutamate + N-Succinyl-2-L-amino-6-oxoheptanedioate in the cytosol. Succinyldiaminopimelate transaminase (EC 2.6.1.17), encoded by WP_029421008.1.
- ATP + L-Homoserine -> ADP + H+ + O-Phospho-L-homoserine in the cytosol. Homoserine kinase (EC 2.7.1.39), encoded by WP_081841650.1.
- H2O + O-Phospho-L-homoserine -> Phosphate + L-Threonine in the cytosol. Threonine synthase (EC 4.2.3.1), encoded by WP_029421016.1 or WP_051663397.1.
- H2O + N-Succinyl-LL-2,6-diaminoheptanedioate -> LL-2,6-Diaminoheptanedioate + Succinate in the cytosol. Succinyl-diaminopimelate desuccinylase (EC 3.5.1.18), encoded by WP_029420373.1 or WP_029423137.1 or WP_081841080.1.
- LL-2,6-Diaminoheptanedioate <-> Meso-2,6-Diaminoheptanedioate in the cytosol. Diaminopimelate epimerase (EC 5.1.1.7), encoded by WP_081841614.1.
- Meso-2,6-Diaminoheptanedioate + H+ -> CO2 + L-Lysine in the cytosol. Diaminopimelate decarboxylase (EC 4.1.1.20), encoded by WP_029422821.1.
- H+ + L-Lysine -> 1,5-Diaminopentane + CO2 in the cytosol. Lysine decarboxylase (EC 4.1.1.18), encoded by WP_051663174.1.